# Amino acid metabolism > degradation > arginine > arginase

Organism: Eragrostis curvula
Source: MapMan bin assignment (PLAZA 5.0)

Genes assigned to this bin (3):
- EJB05_46911
- EJB05_46896
- EJB05_46912

Identifier: 4.2.1.1
Parent bin: Amino acid metabolism > degradation > arginine
